One subsystem of Path2Models BMID000000140665, a genome-scale metabolic model of Clavispora lusitaniae (strain ATCC 42720): 1 reaction and 1 gene.
The model assigns no subsystems; reactions are grouped by the KEGG pathway of their KEGG reaction, so a group may be only a fragment of its pathway. Arrows are two-way because the pipeline did not curate directions.

reaction | equation | compartment | EC | gene rule | PMID
Acetyl-CoA:acetyl-CoA C-acetyltransferase | CoA + acetoacetyl-CoA(4-) <=> 2 acetyl-CoA(4-) | intracellular | 2.3.1.16, 2.3.1.9 | CLUG_05112 | -

Subsystem: Benzoate degradation